Organism: Streptomyces xanthii. Proteins placed by automatic annotation (unreviewed entries).

Member: 3-hydroxyacyl-CoA dehydrogenase (EC 1.1.1.35). Genes: IAG42_05495 (A0A7H1B324), IAG42_08065 (A0A7H1B4D0)
  a (3S)-3-hydroxyacyl-CoA + NAD(+) = a 3-oxoacyl-CoA + NADH + H(+) [RHEA:22432]

Pathway: fatty acid beta-oxidation (lipid metabolism) in Streptomyces xanthii.
